Organism: Halothiobacillus diazotrophicus. Proteins placed by automatic annotation (unreviewed entries).

Sub-pathway: xanthine from guanine
Step 1 of 1: guanine deaminase (EC 3.5.4.3). Genes: A9404_00795 (A0A191ZE15)
  guanine + H2O + H(+) = xanthine + NH4(+) [RHEA:14665]

Pathway: guanine degradation (purine metabolism) in Halothiobacillus diazotrophicus.
